MapMan bin: Coenzyme metabolism > phylloquinone biosynthesis > 2-phytyl-1,4-naphthoquinone methyltransferase (MenG)
Species: Daucus carota
Database: MapMan bin assignment (PLAZA 5.0)
Identifier: 7.14.8
Parent bin: Coenzyme metabolism > phylloquinone biosynthesis

Genes assigned to this bin (1):
- DCAR_021512
